Nucleotide interconversion in Enterococcus faecalis KB1
Subsystem of AGORA2 Enterococcus faecalis KB1, a genome-scale metabolic model of Enterococcus faecalis KB1, version 2.01. It holds 61 reactions and 31 genes.

reaction | equation | compartment | EC | gene rule | PMID
23PDE2: 2,3-Cyclic UMP 3-nucleotidohydrolase | 2,3-cyclic UMP(1-) + H2O => 3-UMP(2-) + H+ | cytosol | 3.1.4.16 | Enterococcus_faecalis_KB1__.RAST.CDS.431 or Enterococcus_faecalis_KB1__.RAST.CDS.2839 or Enterococcus_faecalis_KB1__.RAST.CDS.433 | -
23PDE4: 2,3-Cyclic CMP 3-nucleotidohydrolase | 2,3-Cyclic CMP + H2O => 3-cmp + H+ | cytosol | 3.1.4.16 | Enterococcus_faecalis_KB1__.RAST.CDS.433 or Enterococcus_faecalis_KB1__.RAST.CDS.431 or Enterococcus_faecalis_KB1__.RAST.CDS.2839 | -
23PDE7: 2,3-Cyclic AMP 3-nucleotidohydrolase | 2,3-Cyclic AMP + H2O => 3-AMP(2-) + H+ | cytosol | 3.1.4.16 | Enterococcus_faecalis_KB1__.RAST.CDS.2839 or Enterococcus_faecalis_KB1__.RAST.CDS.431 or Enterococcus_faecalis_KB1__.RAST.CDS.433 | -
23PDE9: 2,3-Cyclic GMP 3-nucleotidohydrolase | 2,3-Cyclic GMP + H2O => 3-GMP + H+ | cytosol | 3.1.4.16 | Enterococcus_faecalis_KB1__.RAST.CDS.2839 or Enterococcus_faecalis_KB1__.RAST.CDS.431 or Enterococcus_faecalis_KB1__.RAST.CDS.433 | -
ADK1: Adenylate Kinase | AMP + ATP <=> 2 ADP | cytosol | 2.7.4.3 | Enterococcus_faecalis_KB1__.RAST.CDS.660 | -
ADK2: adenylate kinase (Inorganic triphosphate) | AMP + triphosphate(5-) <=> ADP + Diphosphate | cytosol | 2.7.4.3 | Enterococcus_faecalis_KB1__.RAST.CDS.660 | -
ADNCYC: Adenylate Cyclase | ATP => 3,5-cyclic AMP(1-) + Diphosphate | cytosol | 4.6.1.1 | Enterococcus_faecalis_KB1__.RAST.CDS.2666 or Enterococcus_faecalis_KB1__.RAST.CDS.2666 | -
ADPRDP: ADPribose Diphosphatase | ADPribose + H2O => AMP + 2 H+ + alpha-D-Ribose 5-phosphate | cytosol | 3.6.1.13 | Enterococcus_faecalis_KB1__.RAST.CDS.2641 | -
BPNT: 3, 5-Bisphosphate Nucleotidase | H2O + adenosine 3,5-bismonophosphate(4-) => AMP + phosphate | cytosol | 3.1.3.7, 3.1.3.97 | - | -
CYTDK1: ATPcytidine 5-Phosphotransferase | ATP + Cytidine => ADP + CMP + H+ | cytosol | 2.7.1.213, 2.7.1.48 | Enterococcus_faecalis_KB1__.RAST.CDS.1237 | -
CYTDK2: cytidine kinase (GTP) | Cytidine + GTP => CMP + GDP + H+ | cytosol | 2.7.1.213, 2.7.1.48 | Enterococcus_faecalis_KB1__.RAST.CDS.1237 | -
CYTK1: Cytidylate Kinase (CMP) | ATP + CMP <=> ADP + CDP | cytosol | 2.7.4.14, 2.7.4.25 | Enterococcus_faecalis_KB1__.RAST.CDS.1940 | -
NDPK3: Nucleoside-Diphosphate Kinase (ATP:CDP) | ATP + CDP <=> ADP + CTP | cytosol | 2.7.4.6 | Enterococcus_faecalis_KB1__.RAST.CDS.1444 | -
RNTR3: ribonucleoside-triphosphate reductase (CTP) | CTP + Reduced thioredoxin => dCTP + H2O + Oxidized thioredoxin | cytosol | 1.17.4.2 | Enterococcus_faecalis_KB1__.RAST.CDS.778 | -
NDPK7: Nucleoside-Diphosphate Kinase (ATP:dCDP) | ATP + dCDP <=> ADP + dCTP | cytosol | 2.7.4.6 | Enterococcus_faecalis_KB1__.RAST.CDS.1444 | -
RNDR3: Ribonucleoside-Diphosphate Reductase (CDP) | CDP + Reduced thioredoxin => dCDP + H2O + Oxidized thioredoxin | cytosol | 1.17.4.1 | (Enterococcus_faecalis_KB1__.RAST.CDS.1037 or Enterococcus_faecalis_KB1__.RAST.CDS.1882) and Enterococcus_faecalis_KB1__.RAST.CDS.1036 and Enterococcus_faecalis_KB1__.RAST.CDS.1035 | -
CYTK2: Cytidylate Kinase (dCMP) | ATP + dCMP <=> ADP + dCDP | cytosol | 2.7.4.13, 2.7.4.14, 2.7.4.25 | Enterococcus_faecalis_KB1__.RAST.CDS.1940 | -
DURIK1: Deoxyuridine Kinase (ATP:Deoxyuridine) | ATP + Deoxyuridine => ADP + dUMP + H+ | cytosol | 2.7.1.145, 2.7.1.21 | Enterococcus_faecalis_KB1__.RAST.CDS.2774 | -
TMDS: Thymidylate Synthase | dUMP + 5,10-Methylenetetrahydrofolate => 7,8-Dihydrofolate + dTMP | cytosol | 2.1.1.45 | Enterococcus_faecalis_KB1__.RAST.CDS.1968 | -
DTMPK: DTMP Kinase | ATP + dTMP => ADP + dTDP | cytosol | 2.7.4.12, 2.7.4.13, 2.7.4.9 | Enterococcus_faecalis_KB1__.RAST.CDS.768 | -
NDPK4: Nucleoside-Diphosphate Kinase (ATP:dTDP) | ATP + dTDP <=> ADP + dTTP | cytosol | 2.7.4.6 | Enterococcus_faecalis_KB1__.RAST.CDS.1444 | -
DURIPP: Deoxyuridine Phosphorylase | Deoxyuridine + phosphate <=> 2-Deoxy-D-ribose 1-phosphate + uracil | cytosol | 2.4.2.1, 2.4.2.2, 2.4.2.3, 2.4.2.4 | (Enterococcus_faecalis_KB1__.RAST.CDS.623 or Enterococcus_faecalis_KB1__.RAST.CDS.622) or Enterococcus_faecalis_KB1__.RAST.CDS.612 | -
GK1: Guanylate Kinase (GMP:ATP) | ATP + GMP <=> ADP + GDP | cytosol | 2.7.4.8 | Enterococcus_faecalis_KB1__.RAST.CDS.193 or Enterococcus_faecalis_KB1__.RAST.CDS.2740 | -
GMPR: GMP Reductase | GMP + 2 H+ + NADPH => IMP + NADP+ + Ammonium | cytosol | 1.7.1.7 | Enterococcus_faecalis_KB1__.RAST.CDS.2506 | -
ADSS: Adenylosuccinate Synthase | L-aspartate + GTP + IMP => N6-(1,2-Dicarboxyethyl)-AMP + GDP + 2 H+ + phosphate | cytosol | 6.3.4.4 | Enterococcus_faecalis_KB1__.RAST.CDS.390 | -
IMPD: IMP Dehydrogenase | H2O + IMP + NAD+ => H+ + NADH + Xanthosine 5-phosphate | cytosol | 1.1.1.205 | Enterococcus_faecalis_KB1__.RAST.CDS.329 | -
NTD10: 5-Nucleotidase (XMP) | H2O + Xanthosine 5-phosphate => phosphate + xanthosine | cytosol | 3.1.3.5 | Enterococcus_faecalis_KB1__.RAST.CDS.433 or Enterococcus_faecalis_KB1__.RAST.CDS.431 | -
PUNP7: Purine-Nucleoside Phosphorylase (Xanthosine) | phosphate + xanthosine <=> alpha-D-Ribose 1-phosphate + Xanthine | cytosol | 2.4.2.-, 2.4.2.1 | Enterococcus_faecalis_KB1__.RAST.CDS.622 or Enterococcus_faecalis_KB1__.RAST.CDS.623 | -
PUNP1: Purine-Nucleoside Phosphorylase (Adenosine) | Adenosine + phosphate <=> Adenine + alpha-D-Ribose 1-phosphate | cytosol | 2.4.2.1 | Enterococcus_faecalis_KB1__.RAST.CDS.623 or Enterococcus_faecalis_KB1__.RAST.CDS.622 | -
ADD: adenine deaminase | Adenine + H2O + H+ => Hypoxanthine + Ammonium | cytosol | 3.5.4.2 | Enterococcus_faecalis_KB1__.RAST.CDS.1697 | -
HXAND: hypoxanthine dehydrogenase | H2O + Hypoxanthine + NAD+ => H+ + NADH + Xanthine | cytosol | 1.17.1.4 | Enterococcus_faecalis_KB1__.RAST.CDS.2764 or Enterococcus_faecalis_KB1__.RAST.CDS.2764 | -
XTSNH: Xanthosine hydrolase | H2O + xanthosine => D-ribose + Xanthine | cytosol | 3.2.2.8 | Enterococcus_faecalis_KB1__.RAST.CDS.2237 | -
INSH: Inosine hydrolase | H2O + Inosine => Hypoxanthine + D-ribose | cytosol | 3.2.2.8 | Enterococcus_faecalis_KB1__.RAST.CDS.2237 | -
NDPK1: Nucleoside-Diphosphate Kinase (ATP:GDP) | ATP + GDP <=> ADP + GTP | cytosol | 2.7.4.6 | Enterococcus_faecalis_KB1__.RAST.CDS.1444 | -
NDPK2: Nucleoside-Diphosphate Kinase (ATP:UDP) | ATP + UDP <=> ADP + UTP | cytosol | 2.7.4.6 | Enterococcus_faecalis_KB1__.RAST.CDS.1444 | -
CTPS1: CTP Synthase (NH3) | ATP + Ammonium + UTP => ADP + CTP + 2 H+ + phosphate | cytosol | 6.3.4.2 | Enterococcus_faecalis_KB1__.RAST.CDS.1624 | -
CYTDK4: UTPcytidine 5-phosphotransferase | Cytidine + UTP => CMP + H+ + UDP | cytosol | 2.7.1.48 | Enterococcus_faecalis_KB1__.RAST.CDS.1237 | -
RNTR4: ribonucleoside-triphosphate reductase (UTP) | Reduced thioredoxin + UTP => dUTP + H2O + Oxidized thioredoxin | cytosol | 1.17.4.2 | Enterococcus_faecalis_KB1__.RAST.CDS.778 | -
NDPK6: Nucleoside-Diphosphate Kinase (ATP:dUDP) | ATP + dUDP <=> ADP + dUTP | cytosol | 2.7.4.6 | Enterococcus_faecalis_KB1__.RAST.CDS.1444 | -
NTD7: 5-Nucleotidase (AMP) | AMP + H2O => Adenosine + phosphate | cytosol | 3.1.3.5 | Enterococcus_faecalis_KB1__.RAST.CDS.431 or Enterococcus_faecalis_KB1__.RAST.CDS.433 | -
NTD9: 5-Nucleotidase (GMP) | GMP + H2O => Guanosine + phosphate | cytosol | 3.1.3.5 | Enterococcus_faecalis_KB1__.RAST.CDS.431 or Enterococcus_faecalis_KB1__.RAST.CDS.433 | -
GNNUC: Guanosine ribohydrolase | Guanosine + H2O => Guanine + D-ribose | cytosol | 3.2.2.1 | Enterococcus_faecalis_KB1__.RAST.CDS.2237 | -
RNDR1: Ribonucleoside-Diphosphate Reductase (ADP) | ADP + Reduced thioredoxin => dADP + H2O + Oxidized thioredoxin | cytosol | 1.17.4.1 | (Enterococcus_faecalis_KB1__.RAST.CDS.1037 or Enterococcus_faecalis_KB1__.RAST.CDS.1882) and Enterococcus_faecalis_KB1__.RAST.CDS.1035 and Enterococcus_faecalis_KB1__.RAST.CDS.1036 | -
GK2: guanylate kinase (GMPdATP) | dATP + GMP <=> dADP + GDP | cytosol | 2.7.4.8 | Enterococcus_faecalis_KB1__.RAST.CDS.193 or Enterococcus_faecalis_KB1__.RAST.CDS.2740 | -
NDPK8: Nucleoside-Diphosphate Kinase (ATP:dADP) | ATP + dADP <=> ADP + dATP | cytosol | 2.7.4.6 | Enterococcus_faecalis_KB1__.RAST.CDS.1444 | -
r0345: ATP:AMP Phosphotransferase Ec:2.7.4.11 | ATP + dAMP(2-) <=> ADP + dADP | cytosol | 2.7.4.11 | Enterococcus_faecalis_KB1__.RAST.CDS.660 | -
RNDR2: Ribonucleoside-Diphosphate Reductase (GDP) | GDP + Reduced thioredoxin => dGDP + H2O + Oxidized thioredoxin | cytosol | 1.17.4.1 | (Enterococcus_faecalis_KB1__.RAST.CDS.1882 or Enterococcus_faecalis_KB1__.RAST.CDS.1037) and Enterococcus_faecalis_KB1__.RAST.CDS.1036 and Enterococcus_faecalis_KB1__.RAST.CDS.1035 | -
DGK1: Deoxyguanylate Kinase (dGMP:ATP) | ATP + dGMP <=> ADP + dGDP | cytosol | 2.7.4.12, 2.7.4.13, 2.7.4.8 | Enterococcus_faecalis_KB1__.RAST.CDS.2740 or Enterococcus_faecalis_KB1__.RAST.CDS.193 | -
NDPK5: Nucleoside-Diphosphate Kinase (ATP:dGDP) | ATP + dGDP <=> ADP + dGTP | cytosol | 2.7.4.6 | Enterococcus_faecalis_KB1__.RAST.CDS.1444 | -
RNDR4: Ribonucleoside-Diphosphate Reductase (UDP) | Reduced thioredoxin + UDP => dUDP + H2O + Oxidized thioredoxin | cytosol | 1.17.4.1 | (Enterococcus_faecalis_KB1__.RAST.CDS.1037 or Enterococcus_faecalis_KB1__.RAST.CDS.1882) and Enterococcus_faecalis_KB1__.RAST.CDS.1036 and Enterococcus_faecalis_KB1__.RAST.CDS.1035 | -
RNTR1: ribonucleoside-triphosphate reductase (ATP) | ATP + Reduced thioredoxin => dATP + H2O + Oxidized thioredoxin | cytosol | 1.17.4.2 | Enterococcus_faecalis_KB1__.RAST.CDS.778 | -
RNTR2: ribonucleoside-triphosphate reductase (GTP) | GTP + Reduced thioredoxin => dGTP + H2O + Oxidized thioredoxin | cytosol | 1.17.4.2 | Enterococcus_faecalis_KB1__.RAST.CDS.778 | -
TMDK1: Thymidine Kinase (ATP:Thymidine) | ATP + Thymidine => ADP + dTMP + H+ | cytosol | 2.7.1.145, 2.7.1.21 | Enterococcus_faecalis_KB1__.RAST.CDS.2774 | -
URIDK1: uridylate kinase (UMP) | ATP + UMP => ADP + UDP | cytosol | 2.7.4.22 | - | -
CYTDK3: ITPcytidine 5-phosphotransferase | Cytidine + ITP(3-) => CMP + H+ + IDP(3-) | cytosol | 2.7.4.14 | Enterococcus_faecalis_KB1__.RAST.CDS.1940 | -
NDPK9: Nucleoside-Diphosphate Kinase (ATP:IDP) | ATP + IDP(3-) <=> ADP + ITP(3-) | cytosol | 2.7.4.6 | Enterococcus_faecalis_KB1__.RAST.CDS.1444 | -
DADA: Deoxyadenosine Deaminase | 2-deoxyadenosine + H2O + H+ => Deoxyinosine + Ammonium | cytosol | 3.5.4.4 | Enterococcus_faecalis_KB1__.RAST.CDS.610 | -
DADNK: Deoxyadenosine Kinase | ATP + 2-deoxyadenosine => ADP + dAMP(2-) + H+ | cytosol | 2.7.1.145, 2.7.1.74, 2.7.1.76 | Enterococcus_faecalis_KB1__.RAST.CDS.1158 and Enterococcus_faecalis_KB1__.RAST.CDS.1158 | -
NTD6: 5-Nucleotidase (dAMP) | dAMP(2-) + H2O => 2-deoxyadenosine + phosphate | cytosol | 3.1.3.5, 3.1.3.89 | Enterococcus_faecalis_KB1__.RAST.CDS.431 or Enterococcus_faecalis_KB1__.RAST.CDS.433 | -
NTD8: 5-Nucleotidase (dGMP) | dGMP + H2O => Deoxyguanosine + phosphate | cytosol | 3.1.3.5, 3.1.3.89 | Enterococcus_faecalis_KB1__.RAST.CDS.431 or Enterococcus_faecalis_KB1__.RAST.CDS.433 | -
r0456: ATP:Deoxyguanosine 5-Phosphotransferase | ATP + Deoxyguanosine => ADP + dGMP + H+ | cytosol | 2.7.1.113 | Enterococcus_faecalis_KB1__.RAST.CDS.1158 and Enterococcus_faecalis_KB1__.RAST.CDS.1158 | -

Genes: Enterococcus_faecalis_KB1__.RAST.CDS.431, Enterococcus_faecalis_KB1__.RAST.CDS.2839, Enterococcus_faecalis_KB1__.RAST.CDS.433, Enterococcus_faecalis_KB1__.RAST.CDS.1697, Enterococcus_faecalis_KB1__.RAST.CDS.660, Enterococcus_faecalis_KB1__.RAST.CDS.2666, Enterococcus_faecalis_KB1__.RAST.CDS.2641, Enterococcus_faecalis_KB1__.RAST.CDS.390, Enterococcus_faecalis_KB1__.RAST.CDS.1624, Enterococcus_faecalis_KB1__.RAST.CDS.1237, Enterococcus_faecalis_KB1__.RAST.CDS.1940, Enterococcus_faecalis_KB1__.RAST.CDS.610, Enterococcus_faecalis_KB1__.RAST.CDS.1158, Enterococcus_faecalis_KB1__.RAST.CDS.2740, Enterococcus_faecalis_KB1__.RAST.CDS.193, Enterococcus_faecalis_KB1__.RAST.CDS.768, Enterococcus_faecalis_KB1__.RAST.CDS.2774, Enterococcus_faecalis_KB1__.RAST.CDS.623, Enterococcus_faecalis_KB1__.RAST.CDS.622, Enterococcus_faecalis_KB1__.RAST.CDS.612, Enterococcus_faecalis_KB1__.RAST.CDS.2506, Enterococcus_faecalis_KB1__.RAST.CDS.2237, Enterococcus_faecalis_KB1__.RAST.CDS.2764, Enterococcus_faecalis_KB1__.RAST.CDS.329, Enterococcus_faecalis_KB1__.RAST.CDS.1444, Enterococcus_faecalis_KB1__.RAST.CDS.1037, Enterococcus_faecalis_KB1__.RAST.CDS.1882, Enterococcus_faecalis_KB1__.RAST.CDS.1035, Enterococcus_faecalis_KB1__.RAST.CDS.1036, Enterococcus_faecalis_KB1__.RAST.CDS.778, Enterococcus_faecalis_KB1__.RAST.CDS.1968